MapMan bin: Cell cycle organisation > germline development > embryogenesis > regulatory factor (GCD1)
Species: Carpinus fangiana
Database: MapMan bin assignment (PLAZA 5.0)
Identifier: 13.7.4.3
Parent bin: Cell cycle organisation > germline development > embryogenesis

Genes assigned to this bin (1):
- Cfa015220
